# FANhyb_rscf00002210.1.g00001.1 targets

Organism: Fragaria x ananassa
Source: PlantRegMap
Method: promoter scan with the factor's binding motif, no further support

Genes with the motif in their promoter (209):
FANhyb_icon00000424_a.1.g00001.1 FANhyb_icon00000428_a.1.g00001.1 FANhyb_icon00000540_a.1.g00001.1 FANhyb_icon00000716_a.1.g00001.1 FANhyb_icon00000814_a.1.g00001.1 FANhyb_icon00001245_a.1.g00001.1 FANhyb_icon00001411_a.1.g00001.1 FANhyb_icon00002170_a.1.g00001.1 FANhyb_icon00002372_a.1.g00001.1 FANhyb_icon00002900_a.1.g00001.1 FANhyb_icon00003189_a.1.g00001.1 FANhyb_icon00003189_a.1.g00002.1 FANhyb_icon00004028_a.1.g00001.1 FANhyb_icon00004103_a.1.g00001.1 FANhyb_icon00004359_a.1.g00001.1 FANhyb_icon00004710_a.1.g00001.1 FANhyb_icon00005315_a.1.g00001.1 FANhyb_icon00006056_a.1.g00001.1 FANhyb_icon00006155_a.1.g00001.1 FANhyb_icon00006197_a.1.g00001.1 FANhyb_icon00006710_a.1.g00001.1 FANhyb_icon00006806_a.1.g00001.1 FANhyb_icon00006939_a.1.g00001.1 FANhyb_icon00008529_a.1.g00001.1 FANhyb_icon00009183_a.1.g00001.1
FANhyb_icon00009570_a.1.g00001.1 FANhyb_icon00010134_a.1.g00001.1 FANhyb_icon00010544_a.1.g00001.1 FANhyb_icon00010734_a.1.g00001.1 FANhyb_icon00012903_a.1.g00001.1 FANhyb_icon00012986_a.1.g00001.1 FANhyb_icon00014300_a.1.g00001.1 FANhyb_icon00015298_a.1.g00001.1 FANhyb_icon00018149_a.1.g00001.1 FANhyb_icon00019010_a.1.g00001.1 FANhyb_icon00019185_a.1.g00001.1 FANhyb_icon00019366_a.1.g00001.1 FANhyb_icon00020572_a.1.g00001.1 FANhyb_icon00021611_a.1.g00001.1 FANhyb_icon00025043_a.1.g00001.1 FANhyb_icon00025048_a.1.g00001.1 FANhyb_icon00030588_a.1.g00001.1 FANhyb_icon00031501_a.1.g00001.1 FANhyb_icon00032901_a.1.g00001.1 FANhyb_icon00033585_a.1.g00001.1 FANhyb_icon00033770_a.1.g00001.1 FANhyb_icon00036024_a.1.g00001.1 FANhyb_icon00037989_a.1.g00001.1 FANhyb_icon00041553_a.1.g00001.1 FANhyb_icon00042110_a.1.g00001.1
FANhyb_icon00043636_a.1.g00001.1 FANhyb_icon00045724_a.1.g00001.1 FANhyb_icon00046810_a.1.g00001.1 FANhyb_icon00048358_a.1.g00001.1 FANhyb_icon00054503_a.1.g00001.1 FANhyb_icon00057282_a.1.g00002.1 FANhyb_icon00058048_a.1.g00001.1 FANhyb_icon13544125_s.1.g00001.1 FANhyb_icon13962527_s.1.g00001.1 FANhyb_icon14067163_s.1.g00001.1 FANhyb_icon14793351_o.1.g00001.1 FANhyb_icon14824613_o.1.g00001.1 FANhyb_icon14952687_s.1.g00001.1 FANhyb_icon15163425_o.1.g00001.1 FANhyb_icon15314285_s.1.g00001.1 FANhyb_icon15432047_o.1.g00001.1 FANhyb_icon15548010_o.1.g00001.1 FANhyb_icon15661962_s.1.g00001.1 FANhyb_icon15754926_o.1.g00001.1 FANhyb_icon16910850_o.1.g00001.1 FANhyb_icon16999428_o.1.g00001.1 FANhyb_icon17734937_o.1.g00001.1 FANhyb_icon17763789_o.1.g00001.1 FANhyb_icon17763789_o.1.g00002.1 FANhyb_icon17869019_s.1.g00001.1
FANhyb_icon18049379_o.1.g00001.1 FANhyb_icon18206685_s.1.g00001.1 FANhyb_icon18327815_o.1.g00001.1 FANhyb_icon18501505_s.1.g00001.1 FANhyb_icon18639435_s.1.g00001.1 FANhyb_icon18772461_s.1.g00001.1 FANhyb_icon18811915_s.1.g00001.1 FANhyb_icon19055701_o.1.g00001.1 FANhyb_icon19183849_o.1.g00001.1 FANhyb_icon19461743_s.1.g00001.1 FANhyb_icon19868883_s.1.g00001.1 FANhyb_icon19919083_s.1.g00001.1 FANhyb_icon19952961_s.1.g00001.1 FANhyb_icon20028393_s.1.g00001.1 FANhyb_icon20047967_s.1.g00001.1 FANhyb_icon20315793_s.1.g00001.1 FANhyb_icon20667656_s.1.g00001.1 FANhyb_iscf00013008_2_s.1.g00001.1 FANhyb_iscf00268918_s.1.g00001.1 FANhyb_iscf00358583_s.1.g00001.1 FANhyb_iscf00364895_s.1.g00001.1 FANhyb_iscf00368395_1_s.1.g00001.1 FANhyb_rscf00000001.1.g00030.1 FANhyb_rscf00000001.1.g00051.1 FANhyb_rscf00000007.1.g00005.1
FANhyb_rscf00000007.1.g00006.1 FANhyb_rscf00000021.1.g00033.1 FANhyb_rscf00000026.1.g00017.1 FANhyb_rscf00000031.1.g00016.1 FANhyb_rscf00000047.1.g00005.1 FANhyb_rscf00000049.1.g00022.1 FANhyb_rscf00000054.1.g00013.1 FANhyb_rscf00000064.1.g00013.1 FANhyb_rscf00000066.1.g00011.1 FANhyb_rscf00000074.1.g00003.1 FANhyb_rscf00000075.1.g00003.1 FANhyb_rscf00000075.1.g00004.1 FANhyb_rscf00000082.1.g00009.1 FANhyb_rscf00000086.1.g00006.1 FANhyb_rscf00000086.1.g00007.1 FANhyb_rscf00000095.1.g00014.1 FANhyb_rscf00000095.1.g00015.1 FANhyb_rscf00000096.1.g00017.1 FANhyb_rscf00000104.1.g00011.1 FANhyb_rscf00000106.1.g00013.1 FANhyb_rscf00000118.1.g00002.1 FANhyb_rscf00000120.1.g00010.1 FANhyb_rscf00000120.1.g00011.1 FANhyb_rscf00000124.1.g00017.1 FANhyb_rscf00000131.1.g00004.1
FANhyb_rscf00000133.1.g00009.1 FANhyb_rscf00000133.1.g00010.1 FANhyb_rscf00000144.1.g00001.1 FANhyb_rscf00000166.1.g00011.1 FANhyb_rscf00000174.1.g00011.1 FANhyb_rscf00000194.1.g00016.1 FANhyb_rscf00000198.1.g00009.1 FANhyb_rscf00000200.1.g00005.1 FANhyb_rscf00000200.1.g00018.1 FANhyb_rscf00000202.1.g00007.1 FANhyb_rscf00000202.1.g00008.1 FANhyb_rscf00000205.1.g00012.1 FANhyb_rscf00000205.1.g00013.1 FANhyb_rscf00000224.1.g00014.1 FANhyb_rscf00000237.1.g00005.1 FANhyb_rscf00000246.1.g00013.1 FANhyb_rscf00000250.1.g00003.1 FANhyb_rscf00000252.1.g00004.1 FANhyb_rscf00000252.1.g00005.1 FANhyb_rscf00000256.1.g00009.1 FANhyb_rscf00000261.1.g00002.1 FANhyb_rscf00000270.1.g00009.1 FANhyb_rscf00000270.1.g00010.1 FANhyb_rscf00000292.1.g00004.1 FANhyb_rscf00000294.1.g00003.1
FANhyb_rscf00000305.1.g00008.1 FANhyb_rscf00000377.1.g00004.1 FANhyb_rscf00000382.1.g00012.1 FANhyb_rscf00000410.1.g00008.1 FANhyb_rscf00000415.1.g00008.1 FANhyb_rscf00000418.1.g00001.1 FANhyb_rscf00000418.1.g00002.1 FANhyb_rscf00000437.1.g00008.1 FANhyb_rscf00000446.1.g00004.1 FANhyb_rscf00000448.1.g00009.1 FANhyb_rscf00000453.1.g00003.1 FANhyb_rscf00000476.1.g00004.1 FANhyb_rscf00000518.1.g00001.1 FANhyb_rscf00000532.1.g00010.1 FANhyb_rscf00000549.1.g00009.1 FANhyb_rscf00000549.1.g00010.1 FANhyb_rscf00000591.1.g00001.1 FANhyb_rscf00000672.1.g00002.1 FANhyb_rscf00000736.1.g00006.1 FANhyb_rscf00000745.1.g00006.1 FANhyb_rscf00000745.1.g00007.1 FANhyb_rscf00000764.1.g00005.1 FANhyb_rscf00000814.1.g00004.1 FANhyb_rscf00000829.1.g00001.1 FANhyb_rscf00000921.1.g00001.1
FANhyb_rscf00000964.1.g00005.1 FANhyb_rscf00000980.1.g00001.1 FANhyb_rscf00000985.1.g00001.1 FANhyb_rscf00001014.1.g00004.1 FANhyb_rscf00001081.1.g00001.1 FANhyb_rscf00001114.1.g00005.1 FANhyb_rscf00001124.1.g00002.1 FANhyb_rscf00001142.1.g00002.1 FANhyb_rscf00001189.1.g00002.1 FANhyb_rscf00001214.1.g00005.1 FANhyb_rscf00001333.1.g00002.1 FANhyb_rscf00001455.1.g00004.1 FANhyb_rscf00001481.1.g00002.1 FANhyb_rscf00001490.1.g00002.1 FANhyb_rscf00001490.1.g00003.1 FANhyb_rscf00001538.1.g00003.1 FANhyb_rscf00001569.1.g00002.1 FANhyb_rscf00001623.1.g00003.1 FANhyb_rscf00001850.1.g00001.1 FANhyb_rscf00002103.1.g00001.1 FANhyb_rscf00002163.1.g00002.1 FANhyb_rscf00002338.1.g00001.1 FANhyb_rscf00002448.1.g00001.1 FANhyb_rscf00003143.1.g00002.1 FANhyb_rscf00003617.1.g00003.1
FANhyb_rscf00004780.1.g00001.1 FANhyb_rscf00005186.1.g00001.1 FANhyb_rscf00005772.1.g00001.1 FANhyb_rscf00005943.1.g00001.1 FANhyb_rscf00005995.1.g00001.1 FANhyb_rscf00006355.1.g00001.1 FANhyb_rscf00006618.1.g00001.1 FANhyb_rscf00006795.1.g00001.1 FANhyb_rscf00007229.1.g00001.1
